Organism: Brassica napus

Inferred computationally, by protein orthology, from the curated rice pathway; names of forms and residue numbers follow that pathway's proteins.

Steps:

Step 1: Aspartate aminotransferase
Reaction: L-Glu + OA -> L-Asp + 2OG
Takes place in: cytosol
Catalysed by: aspartate transaminase, L-aspartate:2-oxoglutarate transaminase activity (EC 2.6.1.1)
Where:
  L-Glu = L-glutamate(1-)
  OA = oxaloacetate(2-)
  L-Asp = L-aspartate(1-)
  2OG = 2-oxoglutarate(2-)
  aspartate transaminase = any of Homologues of aspartate transaminase (LOC_OS02G14110), Homologues of aspartate transaminase (LOC_OS02G55420), Homologues of aspartate aminotransferase (LOC_OS01G55540)
  Homologues of aspartate transaminase (LOC_OS02G14110) = any of GSBRNA2T00007601001, LOC106348365, LOC106406282, GSBRNA2T00048585001
  Homologues of aspartate transaminase (LOC_OS02G55420) = any of GSBRNA2T00077768001, LOC106371888, GSBRNA2T00099700001, GSBRNA2T00121061001, GSBRNA2T00099831001
  Homologues of aspartate aminotransferase (LOC_OS01G55540) = any of LOC106371800, LOC106367866, LOC106425823, LOC106380752
Follows, from another pathway: Asparaginase
Leads on, in another pathway, to: Formation of L-Asn catalyzed by asparagine synthase

Members (13): GSBRNA2T00007601001, GSBRNA2T00048585001, GSBRNA2T00077768001, GSBRNA2T00099700001, GSBRNA2T00099831001, GSBRNA2T00121061001, LOC106348365, LOC106367866, LOC106371800, LOC106371888, LOC106380752, LOC106406282, LOC106425823

Pathway: Aspartate biosynthesis I
Plant Reactome R-BNA-1119281; GO: L-aspartate biosynthetic process (GO:0006532)

Parent pathway: Amino acid biosynthesis